Organism: Beta vulgaris subsp. vulgaris
Source: MapMan bin assignment (MapMan store resource 534)

Genes assigned to this bin (1):
- bv8_199250_rgnt

MapMan bin: RNA processing > RNA export > TREX/THO ribonucleoparticle (RNP) trafficking complex > THO subcomplex > component THOC6
Identifier: 16.3.2.1.5
Parent bin: RNA processing > RNA export > TREX/THO ribonucleoparticle (RNP) trafficking complex > THO subcomplex
